One subsystem of EMBL GEMs Rubritepida flocculans DSM 14296, a genome-scale metabolic model of Rubritepida flocculans DSM 14296: 7 reactions and 5 genes.
The model file names no subsystems; reactions are grouped by the subsystem or pathway that their identifiers have in BiGG, VMH, KEGG or MetaCyc, so a group may be only a fragment of its pathway.

reaction | equation | compartment | EC | gene rule | PMID
Acetate kinase | Acetate + ATP ⇌ Acetyl phosphate + ADP | cytosol | 2.7.2.15 | WP_027283889.1 | -
Phosphotransacetylase | Acetyl-CoA + Phosphate ⇌ Acetyl phosphate + CoA | cytosol | 2.3.1.8 | WP_084602941.1 | -
Acetyl-CoA synthetase | Acetate + ATP + CoA → Acetyl-CoA + AMP + Diphosphate | cytosol | 6.2.1.1 | WP_027285483.1 | -
Aldose reductase (acetol) | Acetol + H+ + NADPH → (S)-Propane-1,2-diol + NADP+ | cytosol | - | - | -
Lactate racemase | L-Lactate ⇌ D-Lactate | cytosol | 5.1.2.1 | - | -
Alcohol dehydrogenase  reverse rxn  acetaldehyde   ethanol | Acetaldehyde + H+ + NADH → Ethanol + NAD+ | cytosol | 1.1.1.71 | WP_027283881.1 or WP_027284740.1 | -
Alcohol dehydrogenase (ethanol) | Ethanol + NAD+ ⇌ Acetaldehyde + H+ + NADH | cytosol | 1.1.1.71 | WP_027283881.1 or WP_027284740.1 | -

Genes: WP_027283889.1, WP_027285483.1, WP_027283881.1, WP_027284740.1, WP_084602941.1

Subsystem: Pyruvate metabolism